Regulon: OMERI02G28490 targets (part 3 of 3)
Species: Oryza meridionalis
Database: PlantRegMap
Method: promoter scan with the factor's binding motif, no further support

Genes with the motif in their promoter, continued:
OMERI07G07210, OMERI07G07240, OMERI07G07270, OMERI07G07290, OMERI07G07340, OMERI07G07400, OMERI07G07480, OMERI07G07570, OMERI07G07610, OMERI07G07810, OMERI07G07870, OMERI07G07910, OMERI07G07980, OMERI07G08030, OMERI07G08130, OMERI07G08210, OMERI07G08300, OMERI07G08360, OMERI07G08370, OMERI07G08490, OMERI07G08690, OMERI07G08730, OMERI07G08740, OMERI07G08790, OMERI07G08860,
OMERI07G09000, OMERI07G09010, OMERI07G09040, OMERI07G09050, OMERI07G09130, OMERI07G09300, OMERI07G09320, OMERI07G09380, OMERI07G09410, OMERI07G09540, OMERI07G09550, OMERI07G09640, OMERI07G09670, OMERI07G09720, OMERI07G09900, OMERI07G09910, OMERI07G10000, OMERI07G10060, OMERI07G10090, OMERI07G10210, OMERI07G10390, OMERI07G10420, OMERI07G10500, OMERI07G10520, OMERI07G10660,
OMERI07G10850, OMERI07G10860, OMERI07G10870, OMERI07G10920, OMERI07G11070, OMERI07G11160, OMERI07G11270, OMERI07G11300, OMERI07G11310, OMERI07G11370, OMERI07G11490, OMERI07G11610, OMERI07G11640, OMERI07G11670, OMERI07G11690, OMERI07G11850, OMERI07G11920, OMERI07G11940, OMERI07G11950, OMERI07G12040, OMERI07G12050, OMERI07G12130, OMERI07G12260, OMERI07G12270, OMERI07G12320,
OMERI07G12340, OMERI07G12400, OMERI07G12410, OMERI07G12430, OMERI07G12480, OMERI07G12490, OMERI07G12510, OMERI07G12530, OMERI07G12580, OMERI07G12620, OMERI07G12660, OMERI07G12930, OMERI07G13100, OMERI07G13110, OMERI07G13190, OMERI07G13230, OMERI07G13260, OMERI07G13270, OMERI07G13290, OMERI07G13300, OMERI07G13310, OMERI07G13330, OMERI07G13350, OMERI07G13360, OMERI07G13370,
OMERI07G13450, OMERI07G13470, OMERI07G13500, OMERI07G13600, OMERI07G13800, OMERI07G13950, OMERI07G13990, OMERI07G14070, OMERI07G14150, OMERI07G14280, OMERI07G14310, OMERI07G14320, OMERI07G14440, OMERI07G14450, OMERI07G14460, OMERI07G14470, OMERI07G14480, OMERI07G14500, OMERI07G14560, OMERI07G14620, OMERI07G14680, OMERI07G14730, OMERI07G14770, OMERI07G14830, OMERI07G14840,
OMERI07G15040, OMERI07G15270, OMERI07G15280, OMERI07G15390, OMERI07G15420, OMERI07G15440, OMERI07G15450, OMERI07G15500, OMERI07G15540, OMERI07G15560, OMERI07G15570, OMERI07G15610, OMERI07G15630, OMERI07G15810, OMERI07G15930, OMERI07G16010, OMERI07G16360, OMERI07G16390, OMERI07G16490, OMERI07G16530, OMERI07G16560, OMERI07G16670, OMERI07G16710, OMERI07G16770, OMERI07G16790,
OMERI07G16840, OMERI07G16890, OMERI07G16960, OMERI07G16980, OMERI07G17000, OMERI07G17180, OMERI07G17260, OMERI07G17340, OMERI07G17370, OMERI07G17490, OMERI07G17500, OMERI07G17590, OMERI07G17600, OMERI07G17620, OMERI07G17670, OMERI07G17690, OMERI07G17750, OMERI07G17760, OMERI07G17820, OMERI07G17830, OMERI07G17870, OMERI07G17900, OMERI07G17960, OMERI07G17970, OMERI07G18000,
OMERI07G18050, OMERI07G18090, OMERI07G18110, OMERI07G18190, OMERI07G18270, OMERI07G18400, OMERI07G18410, OMERI07G18470, OMERI07G18520, OMERI07G18530, OMERI07G18650, OMERI07G18660, OMERI07G18690, OMERI07G18730, OMERI07G18740, OMERI07G18910, OMERI07G18970, OMERI07G19000, OMERI07G19030, OMERI07G19050, OMERI07G19060, OMERI07G19170, OMERI07G19310, OMERI07G19420, OMERI07G19430,
OMERI07G19490, OMERI07G19500, OMERI07G19520, OMERI07G19530, OMERI07G19640, OMERI07G19710, OMERI07G19720, OMERI07G19930, OMERI07G20010, OMERI07G20020, OMERI07G20050, OMERI07G20080, OMERI07G20090, OMERI07G20170, OMERI07G20190, OMERI07G20320, OMERI07G20340, OMERI07G20350, OMERI07G20390, OMERI07G20420, OMERI07G20450, OMERI07G20500, OMERI07G20550, OMERI07G20620, OMERI07G20700,
OMERI07G20720, OMERI07G20730, OMERI07G20810, OMERI07G20860, OMERI07G21060, OMERI07G21090, OMERI07G21180, OMERI07G21230, OMERI07G21290, OMERI07G21350, OMERI07G21380, OMERI07G21400, OMERI07G21470, OMERI07G21480, OMERI07G21520, OMERI07G21530, OMERI07G21540, OMERI07G21560, OMERI07G21650, OMERI07G21700, OMERI07G21730, OMERI07G21900, OMERI07G21910, OMERI07G21940, OMERI07G21950,
OMERI07G22090, OMERI07G22180, OMERI07G22310, OMERI07G22340, OMERI07G22400, OMERI07G22560, OMERI07G22610, OMERI07G22620, OMERI07G22670, OMERI07G22750, OMERI07G22800, OMERI07G22810, OMERI07G22850, OMERI07G22870, OMERI07G23000, OMERI07G23070, OMERI07G23170, OMERI07G23230, OMERI07G23330, OMERI07G23360, OMERI07G23430, OMERI07G23440, OMERI07G23470, OMERI07G23480, OMERI07G23580,
OMERI07G23660, OMERI07G23680, OMERI07G23770, OMERI07G23810, OMERI07G23840, OMERI07G23900, OMERI07G23920, OMERI07G23940, OMERI08G00030, OMERI08G00060, OMERI08G00120, OMERI08G00210, OMERI08G00230, OMERI08G00270, OMERI08G00280, OMERI08G00290, OMERI08G00320, OMERI08G00360, OMERI08G00380, OMERI08G00390, OMERI08G00430, OMERI08G00530, OMERI08G00540, OMERI08G00590, OMERI08G00610,
OMERI08G00630, OMERI08G00640, OMERI08G00650, OMERI08G00700, OMERI08G00840, OMERI08G00870, OMERI08G00890, OMERI08G01010, OMERI08G01020, OMERI08G01030, OMERI08G01040, OMERI08G01100, OMERI08G01180, OMERI08G01200, OMERI08G01210, OMERI08G01220, OMERI08G01330, OMERI08G01350, OMERI08G01370, OMERI08G01390, OMERI08G01450, OMERI08G01520, OMERI08G01560, OMERI08G01580, OMERI08G01610,
OMERI08G01740, OMERI08G01790, OMERI08G01840, OMERI08G01960, OMERI08G01970, OMERI08G02060, OMERI08G02080, OMERI08G02140, OMERI08G02160, OMERI08G02440, OMERI08G02500, OMERI08G02570, OMERI08G02640, OMERI08G02710, OMERI08G02730, OMERI08G02810, OMERI08G02960, OMERI08G02970, OMERI08G02990, OMERI08G03010, OMERI08G03020, OMERI08G03040, OMERI08G03180, OMERI08G03220, OMERI08G03230,
OMERI08G03310, OMERI08G03360, OMERI08G03410, OMERI08G03430, OMERI08G03490, OMERI08G03520, OMERI08G03580, OMERI08G03640, OMERI08G03660, OMERI08G03700, OMERI08G03770, OMERI08G03780, OMERI08G03930, OMERI08G04040, OMERI08G04110, OMERI08G04190, OMERI08G04200, OMERI08G04370, OMERI08G04410, OMERI08G04430, OMERI08G04520, OMERI08G04580, OMERI08G04630, OMERI08G04680, OMERI08G04700,
OMERI08G04800, OMERI08G04940, OMERI08G04970, OMERI08G05090, OMERI08G05240, OMERI08G05250, OMERI08G05360, OMERI08G05420, OMERI08G05760, OMERI08G05880, OMERI08G05890, OMERI08G05940, OMERI08G06120, OMERI08G06200, OMERI08G06280, OMERI08G06310, OMERI08G06350, OMERI08G06380, OMERI08G06470, OMERI08G06600, OMERI08G06620, OMERI08G06660, OMERI08G06690, OMERI08G06740, OMERI08G06880,
OMERI08G06920, OMERI08G07040, OMERI08G07080, OMERI08G07170, OMERI08G07220, OMERI08G07230, OMERI08G07320, OMERI08G07390, OMERI08G07400, OMERI08G07440, OMERI08G07460, OMERI08G07550, OMERI08G07570, OMERI08G07580, OMERI08G07760, OMERI08G07820, OMERI08G08070, OMERI08G08120, OMERI08G08190, OMERI08G08200, OMERI08G08290, OMERI08G08310, OMERI08G08410, OMERI08G08450, OMERI08G08670,
OMERI08G08770, OMERI08G08890, OMERI08G08900, OMERI08G09020, OMERI08G09030, OMERI08G09400, OMERI08G09600, OMERI08G09640, OMERI08G09690, OMERI08G09730, OMERI08G09790, OMERI08G09820, OMERI08G09830, OMERI08G09890, OMERI08G09940, OMERI08G09990, OMERI08G10070, OMERI08G10160, OMERI08G10180, OMERI08G10240, OMERI08G10270, OMERI08G10280, OMERI08G10540, OMERI08G10560, OMERI08G10570,
OMERI08G10590, OMERI08G10600, OMERI08G10770, OMERI08G10990, OMERI08G11080, OMERI08G11100, OMERI08G11150, OMERI08G11430, OMERI08G11610, OMERI08G11780, OMERI08G11830, OMERI08G11920, OMERI08G11930, OMERI08G12010, OMERI08G12030, OMERI08G12130, OMERI08G12160, OMERI08G12250, OMERI08G12340, OMERI08G12450, OMERI08G12470, OMERI08G12570, OMERI08G12610, OMERI08G12670, OMERI08G12730,
OMERI08G12860, OMERI08G12870, OMERI08G12900, OMERI08G12920, OMERI08G12950, OMERI08G13000, OMERI08G13060, OMERI08G13220, OMERI08G13270, OMERI08G13310, OMERI08G13320, OMERI08G13440, OMERI08G13650, OMERI08G13660, OMERI08G13670, OMERI08G13790, OMERI08G13900, OMERI08G13930, OMERI08G13950, OMERI08G14090, OMERI08G14110, OMERI08G14310, OMERI08G14360, OMERI08G14370, OMERI08G14380,
OMERI08G14400, OMERI08G14570, OMERI08G14620, OMERI08G14790, OMERI08G14840, OMERI08G14890, OMERI08G15040, OMERI08G15060, OMERI08G15140, OMERI08G15240, OMERI08G15290, OMERI08G15430, OMERI08G15460, OMERI08G15510, OMERI08G15580, OMERI08G15590, OMERI08G15600, OMERI08G15650, OMERI08G15660, OMERI08G15690, OMERI08G15750, OMERI08G15760, OMERI08G15780, OMERI08G15850, OMERI08G15880,
OMERI08G15890, OMERI08G15900, OMERI08G15960, OMERI08G16040, OMERI08G16070, OMERI08G16080, OMERI08G16090, OMERI08G16230, OMERI08G16240, OMERI08G16270, OMERI08G16310, OMERI08G16340, OMERI08G16360, OMERI08G16370, OMERI08G16400, OMERI08G16560, OMERI08G16610, OMERI08G16630, OMERI08G16700, OMERI08G16740, OMERI08G16820, OMERI08G16850, OMERI08G16920, OMERI08G17010, OMERI08G17030,
OMERI08G17160, OMERI08G17200, OMERI08G17350, OMERI08G17410, OMERI08G17430, OMERI08G17480, OMERI08G17500, OMERI08G17530, OMERI08G17630, OMERI08G17650, OMERI08G17720, OMERI08G17770, OMERI08G18000, OMERI08G18050, OMERI08G18110, OMERI08G18210, OMERI08G18310, OMERI08G18340, OMERI08G18360, OMERI08G18370, OMERI08G18380, OMERI08G18410, OMERI08G18440, OMERI08G18530, OMERI08G18560,
OMERI08G18570, OMERI08G18580, OMERI08G18610, OMERI08G18630, OMERI08G18710, OMERI08G18780, OMERI08G18800, OMERI08G18810, OMERI08G18860, OMERI09G00050, OMERI09G00060, OMERI09G00150, OMERI09G00190, OMERI09G00230, OMERI09G00270, OMERI09G00290, OMERI09G00300, OMERI09G00360, OMERI09G00500, OMERI09G00620, OMERI09G00680, OMERI09G00720, OMERI09G00750, OMERI09G00790, OMERI09G00840,
OMERI09G01080, OMERI09G01150, OMERI09G01440, OMERI09G01520, OMERI09G01540, OMERI09G01630, OMERI09G01790, OMERI09G01800, OMERI09G01830, OMERI09G01870, OMERI09G01880, OMERI09G01910, OMERI09G01960, OMERI09G02020, OMERI09G02070, OMERI09G02080, OMERI09G02190, OMERI09G02410, OMERI09G02450, OMERI09G02470, OMERI09G02530, OMERI09G02560, OMERI09G02630, OMERI09G02640, OMERI09G02660,
OMERI09G02680, OMERI09G02740, OMERI09G02780, OMERI09G02820, OMERI09G02920, OMERI09G02950, OMERI09G02960, OMERI09G03170, OMERI09G03230, OMERI09G03290, OMERI09G03400, OMERI09G03460, OMERI09G03500, OMERI09G03560, OMERI09G03630, OMERI09G03640, OMERI09G03660, OMERI09G03680, OMERI09G03690, OMERI09G03860, OMERI09G04020, OMERI09G04050, OMERI09G04070, OMERI09G04080, OMERI09G04160,
OMERI09G04270, OMERI09G04280, OMERI09G04330, OMERI09G04340, OMERI09G04370, OMERI09G04490, OMERI09G04550, OMERI09G04600, OMERI09G04640, OMERI09G04670, OMERI09G04850, OMERI09G04860, OMERI09G04870, OMERI09G04950, OMERI09G04970, OMERI09G05050, OMERI09G05100, OMERI09G05130, OMERI09G05230, OMERI09G05240, OMERI09G05290, OMERI09G05300, OMERI09G05540, OMERI09G05830, OMERI09G05850,
OMERI09G05910, OMERI09G05940, OMERI09G06020, OMERI09G06070, OMERI09G06080, OMERI09G06110, OMERI09G06150, OMERI09G06160, OMERI09G06230, OMERI09G06250, OMERI09G06260, OMERI09G06330, OMERI09G06440, OMERI09G06460, OMERI09G06530, OMERI09G06600, OMERI09G06650, OMERI09G06770, OMERI09G06790, OMERI09G06940, OMERI09G07110, OMERI09G07130, OMERI09G07380, OMERI09G07630, OMERI09G07680,
OMERI09G07720, OMERI09G07790, OMERI09G07900, OMERI09G07980, OMERI09G08070, OMERI09G08140, OMERI09G08160, OMERI09G08220, OMERI09G08280, OMERI09G08320, OMERI09G08390, OMERI09G08410, OMERI09G08460, OMERI09G08640, OMERI09G08680, OMERI09G08720, OMERI09G08760, OMERI09G08790, OMERI09G08820, OMERI09G08870, OMERI09G08990, OMERI09G09010, OMERI09G09020, OMERI09G09030, OMERI09G09090,
OMERI09G09120, OMERI09G09370, OMERI09G09640, OMERI09G09680, OMERI09G09890, OMERI09G09990, OMERI09G10060, OMERI09G10140, OMERI09G10290, OMERI09G10360, OMERI09G10460, OMERI09G10550, OMERI09G10660, OMERI09G10670, OMERI09G10690, OMERI09G10720, OMERI09G10740, OMERI09G10900, OMERI09G10950, OMERI09G11010, OMERI09G11150, OMERI09G11230, OMERI09G11410, OMERI09G11430, OMERI09G11440,
OMERI09G11460, OMERI09G11480, OMERI09G11550, OMERI09G11580, OMERI09G11640, OMERI09G11750, OMERI09G11800, OMERI09G11820, OMERI09G11860, OMERI09G11890, OMERI09G11920, OMERI09G11940, OMERI09G11990, OMERI09G12030, OMERI09G12060, OMERI09G12110, OMERI09G12170, OMERI09G12220, OMERI09G12310, OMERI09G12330, OMERI09G12390, OMERI09G12440, OMERI09G12470, OMERI09G12550, OMERI09G12620,
OMERI09G12650, OMERI09G12670, OMERI09G12690, OMERI09G12820, OMERI09G12830, OMERI09G12840, OMERI09G12980, OMERI09G13140, OMERI09G13250, OMERI09G13280, OMERI09G13310, OMERI09G13370, OMERI09G13380, OMERI09G13500, OMERI09G13510, OMERI09G13530, OMERI09G13540, OMERI09G13560, OMERI09G13570, OMERI09G13610, OMERI09G13630, OMERI09G13660, OMERI09G13690, OMERI09G13710, OMERI09G13720,
OMERI09G13800, OMERI09G13860, OMERI09G13870, OMERI09G13890, OMERI09G13900, OMERI09G13910, OMERI09G13920, OMERI09G13960, OMERI09G14100, OMERI09G14210, OMERI09G14240, OMERI09G14260, OMERI09G14270, OMERI09G14310, OMERI09G14530, OMERI09G14540, OMERI09G14590, OMERI09G14620, OMERI09G14660, OMERI09G14670, OMERI09G14690, OMERI09G14830, OMERI09G14890, OMERI09G14930, OMERI09G14960,
OMERI09G14980, OMERI09G14990, OMERI09G15020, OMERI09G15030, OMERI09G15130, OMERI10G00150, OMERI10G00160, OMERI10G00170, OMERI10G00230, OMERI10G00260, OMERI10G00300, OMERI10G00510, OMERI10G00590, OMERI10G00660, OMERI10G00770, OMERI10G00790, OMERI10G00820, OMERI10G00850, OMERI10G00920, OMERI10G00970, OMERI10G01020, OMERI10G01310, OMERI10G01340, OMERI10G01380, OMERI10G01490,
OMERI10G01510, OMERI10G01530, OMERI10G01720, OMERI10G01790, OMERI10G01820, OMERI10G01830, OMERI10G01900, OMERI10G01930, OMERI10G01960, OMERI10G01980, OMERI10G02090, OMERI10G02170, OMERI10G02270, OMERI10G02300, OMERI10G02390, OMERI10G02410, OMERI10G02440, OMERI10G02580, OMERI10G02630, OMERI10G02770, OMERI10G02780, OMERI10G02790, OMERI10G02810, OMERI10G02930, OMERI10G02940,
OMERI10G02960, OMERI10G02990, OMERI10G03000, OMERI10G03020, OMERI10G03090, OMERI10G03170, OMERI10G03220, OMERI10G03270, OMERI10G03360, OMERI10G03410, OMERI10G03430, OMERI10G03470, OMERI10G03490, OMERI10G03640, OMERI10G03680, OMERI10G03690, OMERI10G04000, OMERI10G04010, OMERI10G04160, OMERI10G04230, OMERI10G04270, OMERI10G04410, OMERI10G04560, OMERI10G04650, OMERI10G04700,
OMERI10G04760, OMERI10G04830, OMERI10G04890, OMERI10G05060, OMERI10G05070, OMERI10G05130, OMERI10G05140, OMERI10G05160, OMERI10G05240, OMERI10G05340, OMERI10G05350, OMERI10G05430, OMERI10G05450, OMERI10G05460, OMERI10G05630, OMERI10G05640, OMERI10G05730, OMERI10G05800, OMERI10G05830, OMERI10G05930, OMERI10G05970, OMERI10G06060, OMERI10G06070, OMERI10G06080, OMERI10G06160,
OMERI10G06230, OMERI10G06270, OMERI10G06330, OMERI10G06480, OMERI10G06490, OMERI10G06640, OMERI10G06670, OMERI10G06690, OMERI10G06730, OMERI10G06800, OMERI10G06850, OMERI10G07060, OMERI10G07070, OMERI10G07120, OMERI10G07150, OMERI10G07180, OMERI10G07210, OMERI10G07220, OMERI10G07240, OMERI10G07300, OMERI10G07440, OMERI10G07480, OMERI10G07530, OMERI10G07550, OMERI10G07590,
OMERI10G07610, OMERI10G07660, OMERI10G07730, OMERI10G07740, OMERI10G07760, OMERI10G07850, OMERI10G07960, OMERI10G08020, OMERI10G08120, OMERI10G08200, OMERI10G08280, OMERI10G08440, OMERI10G08510, OMERI10G08520, OMERI10G08610, OMERI10G08650, OMERI10G08670, OMERI10G08700, OMERI10G08800, OMERI10G08810, OMERI10G08830, OMERI10G08840, OMERI10G09120, OMERI10G09150, OMERI10G09160,
OMERI10G09210, OMERI10G09290, OMERI10G09310, OMERI10G09430, OMERI10G09500, OMERI10G09570, OMERI10G09640, OMERI10G09660, OMERI10G09670, OMERI10G09700, OMERI10G09750, OMERI10G09790, OMERI10G09870, OMERI10G09940, OMERI10G09980, OMERI10G10010, OMERI10G10120, OMERI10G10160, OMERI10G10210, OMERI10G10260, OMERI10G10280, OMERI10G10320, OMERI10G10380, OMERI10G10410, OMERI10G10460,
OMERI10G10510, OMERI10G10520, OMERI10G10620, OMERI10G10630, OMERI10G10670, OMERI10G10700, OMERI10G10730, OMERI10G10760, OMERI10G10930, OMERI10G10950, OMERI10G11020, OMERI10G11040, OMERI10G11050, OMERI10G11080, OMERI10G11120, OMERI10G11130, OMERI10G11180, OMERI10G11190, OMERI10G11300, OMERI10G11310, OMERI10G11440, OMERI10G11470, OMERI10G11480, OMERI10G11540, OMERI10G11560,
OMERI10G11580, OMERI10G11780, OMERI10G11810, OMERI10G11830, OMERI10G11890, OMERI10G12110, OMERI10G12160, OMERI10G12190, OMERI10G12210, OMERI10G12310, OMERI10G12370, OMERI10G12450, OMERI10G12460, OMERI10G12470, OMERI10G12490, OMERI10G12650, OMERI10G12660, OMERI10G12680, OMERI10G12700, OMERI10G12760, OMERI10G12780, OMERI10G12870, OMERI10G12950, OMERI10G12960, OMERI10G13060,
OMERI10G13110, OMERI10G13170, OMERI10G13180, OMERI10G13400, OMERI10G13420, OMERI10G13450, OMERI10G13510, OMERI10G13660, OMERI10G13710, OMERI10G13720, OMERI10G13740, OMERI10G13790, OMERI10G13800, OMERI10G13910, OMERI10G14050, OMERI10G14160, OMERI10G14170, OMERI10G14280, OMERI10G14400, OMERI10G14410, OMERI10G14490, OMERI10G14520, OMERI10G14540, OMERI10G14680, OMERI10G14790,
OMERI10G14890, OMERI10G14900, OMERI10G14980, OMERI10G14990, OMERI10G15040, OMERI10G15060, OMERI10G15140, OMERI10G15160, OMERI10G15200, OMERI10G15250, OMERI10G15270, OMERI10G15290, OMERI10G15300, OMERI10G15310, OMERI11G00020, OMERI11G00030, OMERI11G00110, OMERI11G00140, OMERI11G00300, OMERI11G00310, OMERI11G00320, OMERI11G00350, OMERI11G00400, OMERI11G00410, OMERI11G00510,
OMERI11G00530, OMERI11G00660, OMERI11G00860, OMERI11G00910, OMERI11G00930, OMERI11G00940, OMERI11G01040, OMERI11G01050, OMERI11G01070, OMERI11G01100, OMERI11G01110, OMERI11G01120, OMERI11G01430, OMERI11G01450, OMERI11G01470, OMERI11G01530, OMERI11G01720, OMERI11G01790, OMERI11G01820, OMERI11G01920, OMERI11G02080, OMERI11G02090, OMERI11G02140, OMERI11G02150, OMERI11G02160,
OMERI11G02240, OMERI11G02260, OMERI11G02280, OMERI11G02370, OMERI11G02390, OMERI11G02580, OMERI11G02600, OMERI11G02680, OMERI11G02740, OMERI11G02750, OMERI11G02830, OMERI11G02850, OMERI11G02930, OMERI11G02980, OMERI11G02990, OMERI11G03040, OMERI11G03110, OMERI11G03180, OMERI11G03250, OMERI11G03280, OMERI11G03370, OMERI11G03380, OMERI11G03390, OMERI11G03700, OMERI11G03780,
OMERI11G03860, OMERI11G03880, OMERI11G03990, OMERI11G04120, OMERI11G04140, OMERI11G04180, OMERI11G04220, OMERI11G04360, OMERI11G04430, OMERI11G04440, OMERI11G04460, OMERI11G04590, OMERI11G04600, OMERI11G04770, OMERI11G04880, OMERI11G04940, OMERI11G04970, OMERI11G04980, OMERI11G05000, OMERI11G05190, OMERI11G05230, OMERI11G05270, OMERI11G05300, OMERI11G05490, OMERI11G05520,
OMERI11G05740, OMERI11G05750, OMERI11G05760, OMERI11G05780, OMERI11G05820, OMERI11G05840, OMERI11G05870, OMERI11G06010, OMERI11G06030, OMERI11G06100, OMERI11G06190, OMERI11G06250, OMERI11G06290, OMERI11G06380, OMERI11G06440, OMERI11G06560, OMERI11G06590, OMERI11G06620, OMERI11G06690, OMERI11G06760, OMERI11G06800, OMERI11G06820, OMERI11G06850, OMERI11G06920, OMERI11G06960,
OMERI11G07060, OMERI11G07080, OMERI11G07090, OMERI11G07110, OMERI11G07130, OMERI11G07210, OMERI11G07250, OMERI11G07290, OMERI11G07360, OMERI11G07380, OMERI11G07390, OMERI11G07420, OMERI11G07440, OMERI11G07640, OMERI11G07660, OMERI11G07750, OMERI11G07760, OMERI11G07860, OMERI11G07990, OMERI11G08000, OMERI11G08010, OMERI11G08020, OMERI11G08040, OMERI11G08090, OMERI11G08100,
OMERI11G08200, OMERI11G08220, OMERI11G08230, OMERI11G08300, OMERI11G08400, OMERI11G08430, OMERI11G08490, OMERI11G08520, OMERI11G08650, OMERI11G08710, OMERI11G08760, OMERI11G08790, OMERI11G08800, OMERI11G08930, OMERI11G08960, OMERI11G09020, OMERI11G09150, OMERI11G09240, OMERI11G09350, OMERI11G09380, OMERI11G09570, OMERI11G09590, OMERI11G09770, OMERI11G10070, OMERI11G10090,
OMERI11G10180, OMERI11G10360, OMERI11G10380, OMERI11G10390, OMERI11G10430, OMERI11G10520, OMERI11G10900, OMERI11G11010, OMERI11G11120, OMERI11G11180, OMERI11G11420, OMERI11G11450, OMERI11G11480, OMERI11G11570, OMERI11G11720, OMERI11G11770, OMERI11G11930, OMERI11G11940, OMERI11G12070, OMERI11G12190, OMERI11G12220, OMERI11G12260, OMERI11G12270, OMERI11G12340, OMERI11G12360,
OMERI11G12410, OMERI11G12520, OMERI11G12570, OMERI11G12580, OMERI11G12600, OMERI11G12640, OMERI11G12690, OMERI11G12700, OMERI11G12870, OMERI11G12890, OMERI11G12930, OMERI11G12970, OMERI11G12980, OMERI11G13010, OMERI11G13050, OMERI11G13080, OMERI11G13140, OMERI11G13170, OMERI11G13200, OMERI11G13250, OMERI11G13260, OMERI11G13370, OMERI11G13410, OMERI11G13460, OMERI11G13470,
OMERI11G13500, OMERI11G13620, OMERI11G13700, OMERI11G13730, OMERI11G13750, OMERI11G13780, OMERI11G13910, OMERI11G13990, OMERI11G14000, OMERI11G14030, OMERI11G14180, OMERI11G14190, OMERI11G14230, OMERI11G14360, OMERI11G14420, OMERI11G14500, OMERI11G14590, OMERI11G14670, OMERI11G14710, OMERI11G14720, OMERI11G14870, OMERI11G14970, OMERI11G15050, OMERI11G15080, OMERI11G15180,
OMERI11G15190, OMERI11G15240, OMERI11G15260, OMERI11G15290, OMERI11G15300, OMERI11G15340, OMERI11G15360, OMERI11G15440, OMERI11G15500, OMERI11G15550, OMERI11G15560, OMERI11G15650, OMERI11G15730, OMERI11G15790, OMERI11G15810, OMERI11G15860, OMERI11G15880, OMERI11G15910, OMERI11G16010, OMERI11G16030, OMERI11G16280, OMERI11G16400, OMERI11G16440, OMERI11G16470, OMERI11G16620,
OMERI11G16630, OMERI11G16640, OMERI11G16730, OMERI11G16780, OMERI11G16820, OMERI11G16870, OMERI11G17050, OMERI11G17060, OMERI11G17090, OMERI11G17110, OMERI11G17180, OMERI11G17360, OMERI11G17400, OMERI11G17450, OMERI11G17500, OMERI11G17550, OMERI11G17650, OMERI11G17710, OMERI11G17750, OMERI11G17780, OMERI11G17820, OMERI11G17840, OMERI11G17880, OMERI11G17940, OMERI11G18010,
OMERI11G18030, OMERI11G18100, OMERI11G18110, OMERI11G18180, OMERI11G18210, OMERI11G18220, OMERI11G18240, OMERI11G18310, OMERI11G18350, OMERI11G18370, OMERI11G18380, OMERI11G18440, OMERI11G18470, OMERI11G18490, OMERI11G18590, OMERI11G18670, OMERI11G18700, OMERI11G18770, OMERI11G18920, OMERI11G19000, OMERI11G19020, OMERI11G19180, OMERI11G19280, OMERI11G19300, OMERI11G19380,
OMERI11G19420, OMERI12G00050, OMERI12G00060, OMERI12G00230, OMERI12G00270, OMERI12G00370, OMERI12G00380, OMERI12G00430, OMERI12G00450, OMERI12G00500, OMERI12G00520, OMERI12G00560, OMERI12G00640, OMERI12G00690, OMERI12G01060, OMERI12G01100, OMERI12G01190, OMERI12G01230, OMERI12G01250, OMERI12G01290, OMERI12G01300, OMERI12G01310, OMERI12G01320, OMERI12G01330, OMERI12G01380,
OMERI12G01450, OMERI12G01460, OMERI12G01530, OMERI12G01550, OMERI12G01570, OMERI12G01590, OMERI12G01670, OMERI12G01820, OMERI12G01840, OMERI12G01850, OMERI12G01880, OMERI12G02080, OMERI12G02160, OMERI12G02180, OMERI12G02200, OMERI12G02260, OMERI12G02290, OMERI12G02350, OMERI12G02370, OMERI12G02390, OMERI12G02410, OMERI12G02420, OMERI12G02450, OMERI12G02480, OMERI12G02520,
OMERI12G02620, OMERI12G02630, OMERI12G02720, OMERI12G02810, OMERI12G02900, OMERI12G02910, OMERI12G03010, OMERI12G03020, OMERI12G03080, OMERI12G03260, OMERI12G03360, OMERI12G03370, OMERI12G03400, OMERI12G03520, OMERI12G03550, OMERI12G03640, OMERI12G03730, OMERI12G03740, OMERI12G03760, OMERI12G03790, OMERI12G03810, OMERI12G03890, OMERI12G04070, OMERI12G04170, OMERI12G04210,
OMERI12G04270, OMERI12G04340, OMERI12G04430, OMERI12G04580, OMERI12G04600, OMERI12G04610, OMERI12G05150, OMERI12G05250, OMERI12G05270, OMERI12G05340, OMERI12G05660, OMERI12G05810, OMERI12G05840, OMERI12G05890, OMERI12G05980, OMERI12G06010, OMERI12G06250, OMERI12G06260, OMERI12G06320, OMERI12G06360, OMERI12G06370, OMERI12G06550, OMERI12G06560, OMERI12G06620, OMERI12G06810,
OMERI12G07020, OMERI12G07360, OMERI12G07410, OMERI12G07430, OMERI12G07510, OMERI12G07520, OMERI12G07570, OMERI12G07600, OMERI12G07680, OMERI12G07790, OMERI12G07830, OMERI12G07850, OMERI12G07880, OMERI12G07900, OMERI12G07970, OMERI12G08040, OMERI12G08210, OMERI12G08250, OMERI12G08300, OMERI12G08390, OMERI12G08420, OMERI12G08500, OMERI12G08540, OMERI12G08550, OMERI12G08580,
OMERI12G08660, OMERI12G08720, OMERI12G08760, OMERI12G08960, OMERI12G08980, OMERI12G08990, OMERI12G09060, OMERI12G09080, OMERI12G09290, OMERI12G09370, OMERI12G09380, OMERI12G09400, OMERI12G09510, OMERI12G09540, OMERI12G09570, OMERI12G09580, OMERI12G09640, OMERI12G09730, OMERI12G09820, OMERI12G09830, OMERI12G10050, OMERI12G10210, OMERI12G10240, OMERI12G10270, OMERI12G10360,
OMERI12G10380, OMERI12G10430, OMERI12G10440, OMERI12G10460, OMERI12G10500, OMERI12G10530, OMERI12G10580, OMERI12G10600, OMERI12G10610, OMERI12G10740, OMERI12G10780, OMERI12G10930, OMERI12G10960, OMERI12G10970, OMERI12G11080, OMERI12G11090, OMERI12G11110, OMERI12G11140, OMERI12G11180, OMERI12G11270, OMERI12G11330, OMERI12G11380, OMERI12G11570, OMERI12G11710, OMERI12G11820,
OMERI12G11960, OMERI12G11980, OMERI12G11990, OMERI12G12000, OMERI12G12100, OMERI12G12110, OMERI12G12190, OMERI12G12210, OMERI12G12270, OMERI12G12480, OMERI12G12510, OMERI12G12580, OMERI12G12590, OMERI12G12600, OMERI12G12610, OMERI12G12720, OMERI12G12740, OMERI12G12750, OMERI12G12800, OMERI12G12850, OMERI12G12880, OMERI12G12900, OMERI12G12910, OMERI12G12950, OMERI12G13100,
OMERI12G13170, OMERI12G13220, OMERI12G13240, OMERI12G13300, OMERI12G13450, OMERI12G13480, OMERI12G13510, OMERI12G13550, OMERI12G13560, OMERI12G13580, OMERI12G13590, OMERI12G13630, OMERI12G13670, OMERI12G13800, OMERI12G13810, OMERI12G13820, OMERI12G13910, OMERI12G13970, OMERI12G14040, OMERI12G14070, OMERI12G14110, OMERI12G14160, OMERI12G14170, OMERI12G14210, OMERI12G14220,
OMERI12G14230, OMERI12G14300, OMERI12G14310, OMERI12G14320, OMERI12G14390, OMERI12G14420, OMERI12G14600, OMERI12G14660, OMERI12G14680, OMERI12G14690, OMERI12G14830, OMERI12G14850, OMERI12G14910, OMERI12G14940, OMERI12G14960, OMERI12G14980, OMERI12G15030, OMERI12G15050, OMERI12G15080, OMERI12G15090, OMERI12G15160, PFK, PSD2, TRNA_101, TRNA_106,
TRNA_11, TRNA_116, TRNA_118, TRNA_123, TRNA_125, TRNA_127, TRNA_128, TRNA_129, TRNA_130, TRNA_132, TRNA_135, TRNA_14, TRNA_145, TRNA_163, TRNA_164, TRNA_167, TRNA_168, TRNA_169, TRNA_171, TRNA_172, TRNA_180, TRNA_181, TRNA_184, TRNA_19, TRNA_198,
TRNA_199, TRNA_2, TRNA_205, TRNA_208, TRNA_209, TRNA_210, TRNA_211, TRNA_214, TRNA_222, TRNA_224, TRNA_234, TRNA_24, TRNA_247, TRNA_250, TRNA_256, TRNA_258, TRNA_26, TRNA_260, TRNA_264, TRNA_267, TRNA_274, TRNA_277, TRNA_278, TRNA_281, TRNA_282,
TRNA_288, TRNA_290, TRNA_293, TRNA_294, TRNA_296, TRNA_314, TRNA_319, TRNA_329, TRNA_33, TRNA_331, TRNA_332, TRNA_338, TRNA_343, TRNA_344, TRNA_345, TRNA_35, TRNA_350, TRNA_354, TRNA_357, TRNA_36, TRNA_363, TRNA_364, TRNA_365, TRNA_372, TRNA_373,
TRNA_377, TRNA_379, TRNA_38, TRNA_380, TRNA_385, TRNA_387, TRNA_395, TRNA_403, TRNA_406, TRNA_407, TRNA_408, TRNA_412, TRNA_419, TRNA_420, TRNA_428, TRNA_430, TRNA_433, TRNA_435, TRNA_436, TRNA_437, TRNA_448, TRNA_449, TRNA_453, TRNA_457, TRNA_459,
TRNA_461, TRNA_462, TRNA_466, TRNA_468, TRNA_479, TRNA_487, TRNA_49, TRNA_508, TRNA_509, TRNA_529, TRNA_532, TRNA_534, TRNA_536, TRNA_537, TRNA_540, TRNA_541, TRNA_544, TRNA_550, TRNA_555, TRNA_57, TRNA_73, TRNA_79, TRNA_81, TRNA_83, TRNA_88,
TRNA_89, TRNA_91
